A KEGG organism pathway
Organism: Thermotoga maritima MSB8 (Prokaryotes > Bacteria > Thermotogota > Thermotoga)
Genes are placed on KEGG's reference pathway by orthology. The organism may not use every step.

## Reaction sequence 1 (genes listed for only part of it)
1) GTP => Formamidopyrimidine nucleoside triphosphate. GTP + H2O <=> Formamidopyrimidine nucleoside triphosphate (R00428, EC 3.5.4.16). Catalysed by GTP cyclohydrolase IB: Tmari_0036.
2) Formamidopyrimidine nucleoside triphosphate => 2,5-Diaminopyrimidine nucleoside triphosphate. Formamidopyrimidine nucleoside triphosphate + H2O <=> 2,5-Diaminopyrimidine nucleoside triphosphate + Formate (R05046, EC 3.5.4.16). Catalysed by GTP cyclohydrolase IB: Tmari_0036.
3) 2,5-Diaminopyrimidine nucleoside triphosphate <=> 2,5-Diamino-6-(5'-triphosphoryl-3',4'-trihydroxy-2'-oxopentyl)-amino-4-oxopyrimidine (R05048, EC 3.5.4.16). Catalysed by GTP cyclohydrolase IB: Tmari_0036.
4) 2,5-Diamino-6-(5'-triphosphoryl-3',4'-trihydroxy-2'-oxopentyl)-amino-4-oxopyrimidine => 7,8-Dihydroneopterin 3'-triphosphate. 7,8-Dihydroneopterin 3'-triphosphate + H2O <=> 2,5-Diamino-6-(5'-triphosphoryl-3',4'-trihydroxy-2'-oxopentyl)-amino-4-oxopyrimidine (R04639, EC 3.5.4.16). Catalysed by GTP cyclohydrolase IB: Tmari_0036.
5) 7,8-Dihydroneopterin 3'-triphosphate => Dihydroneopterin phosphate. Reaction R04638. No gene is listed for this step.
6) Dihydroneopterin phosphate => 7,8-Dihydroneopterin. Reaction R04621. No gene is listed for this step.
Alternative to steps 5-6: 7,8-Dihydroneopterin 3'-triphosphate => 7,8-Dihydroneopterin. 7,8-Dihydroneopterin 3'-triphosphate + 3 H2O <=> 7,8-Dihydroneopterin + 3 Orthophosphate (R04620, EC 3.1.3.1). Catalysed by alkaline phosphatase: Tmari_0153.
7) 7,8-Dihydroneopterin => 6-(Hydroxymethyl)-7,8-dihydropterin. Reaction R03504. No gene is listed for this step.
8) 6-(Hydroxymethyl)-7,8-dihydropterin => 6-Hydroxymethyl-7,8-dihydropterin diphosphate. ATP + 6-(Hydroxymethyl)-7,8-dihydropterin <=> AMP + 6-Hydroxymethyl-7,8-dihydropterin diphosphate (R03503, EC 2.7.6.3). Catalysed by 2-amino-4-hydroxy-6-hydroxymethyldihydropteridine diphosphokinase: Tmari_0038.
9) From the product of step 7: 6-(Hydroxymethyl)-7,8-dihydropterin => Dihydropteroate. 6-(Hydroxymethyl)-7,8-dihydropterin + 4-Aminobenzoate <=> Dihydropteroate + H2O (R03066, EC 2.5.1.15). Catalysed by dihydropteroate synthase: Tmari_0037.
10) From the product of step 8: 6-Hydroxymethyl-7,8-dihydropterin diphosphate => Dihydropteroate. 6-Hydroxymethyl-7,8-dihydropterin diphosphate + 4-Aminobenzoate <=> Diphosphate + Dihydropteroate (R03067, EC 2.5.1.15). Catalysed by dihydropteroate synthase: Tmari_0037.
11) Dihydropteroate => Dihydrofolate. ATP + Dihydropteroate + L-Glutamate <=> ADP + Orthophosphate + Dihydrofolate (R02237, EC 6.3.2.12, 6.3.2.17). Catalysed by dihydrofolate synthase / folylpolyglutamate synthase: Tmari_0164.
12) Dihydrofolate <=> Tetrahydrofolate. Tetrahydrofolate + NAD+ <=> Dihydrofolate + NADH + H+ (R00936, EC 1.5.1.3). Catalysed by dihydrofolate reductase: Tmari_1650. Alternatively: Tetrahydrofolate + NADP+ <=> Dihydrofolate + NADPH + H+ (R00939, EC 1.5.1.3). Catalysed by dihydrofolate reductase: Tmari_1650.

## Reaction sequence 2 (genes listed for only part of it)
1) GTP => Formamidopyrimidine nucleoside triphosphate. Reaction R00428 (Tmari_0036), as in step 1 of reaction sequence 1.
2) Formamidopyrimidine nucleoside triphosphate => 2,5-Diaminopyrimidine nucleoside triphosphate. Reaction R05046 (Tmari_0036), as in step 2 of reaction sequence 1.
3) 2,5-Diaminopyrimidine nucleoside triphosphate => 2,5-Diamino-6-(5'-triphosphoryl-3',4'-trihydroxy-2'-oxopentyl)-amino-4-oxopyrimidine. Reaction R05048 (Tmari_0036), as in step 3 of reaction sequence 1.
4) 2,5-Diamino-6-(5'-triphosphoryl-3',4'-trihydroxy-2'-oxopentyl)-amino-4-oxopyrimidine => 7,8-Dihydroneopterin 3'-triphosphate. Reaction R04639 (Tmari_0036), as in step 4 of reaction sequence 1.
5) 7,8-Dihydroneopterin 3'-triphosphate => 6-Carboxy-5,6,7,8-tetrahydropterin. 7,8-Dihydroneopterin 3'-triphosphate + H2O <=> 6-Carboxy-5,6,7,8-tetrahydropterin + Acetaldehyde + Triphosphate (R09959, EC 4.1.2.50). Catalysed by 6-pyruvoyltetrahydropterin/6-carboxytetrahydropterin synthase: Tmari_0035.
6) 6-Carboxy-5,6,7,8-tetrahydropterin => 7-Carboxy-7-carbaguanine. Reaction R10002. No gene is listed for this step.
7) 7-Carboxy-7-carbaguanine => 7-Cyano-7-carbaguanine. Reaction R09978. No gene is listed for this step.
8) 7-Cyano-7-carbaguanine => 7-Aminomethyl-7-carbaguanine. 7-Aminomethyl-7-carbaguanine + 2 NADP+ <=> 7-Cyano-7-carbaguanine + 2 NADPH + 2 H+ (R07605, EC 1.7.1.13). Catalysed by 7-cyano-7-deazaguanine reductase: Tmari_0792.

## Further reactions
GTP => 2,5-Diamino-6-(5-phospho-D-ribosylamino)pyrimidin-4(3H)-one. GTP + 4 H2O <=> Formate + 2,5-Diamino-6-(5-phospho-D-ribosylamino)pyrimidin-4(3H)-one + 2 Orthophosphate (R00425, EC 3.5.4.25). Catalysed by 3,4-dihydroxy 2-butanone 4-phosphate synthase / GTP cyclohydrolase II: Tmari_1836.
7,8-Dihydroneopterin 3'-triphosphate => 6-Pyruvoyltetrahydropterin. 7,8-Dihydroneopterin 3'-triphosphate <=> 6-Pyruvoyltetrahydropterin + Triphosphate (R04286, EC 4.2.3.12). Catalysed by 6-pyruvoyltetrahydropterin/6-carboxytetrahydropterin synthase: Tmari_0035.
4-(beta-D-Ribofuranosyl)aniline 5'-phosphate + 6-Hydroxymethyl-7,8-dihydropterin diphosphate => N-[(7,8-Dihydropterin-6-yl)methyl]-4-(beta-D-ribofuranosyl)aniline 5'-phosphate. 6-Hydroxymethyl-7,8-dihydropterin diphosphate + 4-(beta-D-Ribofuranosyl)aniline 5'-phosphate <=> N-[(7,8-Dihydropterin-6-yl)methyl]-4-(beta-D-ribofuranosyl)aniline 5'-phosphate + Diphosphate (R10339, EC 2.5.1.105). Catalysed by 7,8-dihydropterin-6-yl-methyl-4-(beta-D-ribofuranosyl)aminobenzene 5'-phosphate synthase: Tmari_1687.
Dihydrofolate <=> Folate. Dihydrofolate + NAD+ <=> Folate + NADH + H+ (R02235, EC 1.5.1.3). Catalysed by dihydrofolate reductase: Tmari_1650.
Folate => Tetrahydrofolate. Tetrahydrofolate + 2 NAD+ <=> Folate + 2 NADH + 2 H+ (R00937, EC 1.5.1.3). Catalysed by dihydrofolate reductase: Tmari_1650.
Tetrahydrofolate <=> THF-L-glutamate. ATP + Tetrahydrofolate + L-Glutamate <=> ADP + Orthophosphate + THF-L-glutamate (R00942, EC 6.3.2.17). Catalysed by dihydrofolate synthase / folylpolyglutamate synthase: Tmari_0164.
Folate => Tetrahydrofolate. Tetrahydrofolate + 2 NADP+ <=> Folate + 2 NADPH + 2 H+ (R00940, EC 1.5.1.3). Catalysed by dihydrofolate reductase: Tmari_1650.
Dihydrofolate <=> Folate. Dihydrofolate + NADP+ <=> Folate + NADPH + H+ (R02236, EC 1.5.1.3). Catalysed by dihydrofolate reductase: Tmari_1650.
7,8-Dihydrobiopterin => Tetrahydrobiopterin. Tetrahydrobiopterin + NADP+ <=> 7,8-Dihydrobiopterin + NADPH + H+ (R11765, EC 1.5.1.3). Catalysed by dihydrofolate reductase: Tmari_1650.
THF-polyglutamate <=> THF-polyglutamate. ATP + THF-polyglutamate(n) + L-Glutamate <=> ADP + Orthophosphate + THF-polyglutamate(n+1) (R04241, EC 6.3.2.17). Catalysed by dihydrofolate synthase / folylpolyglutamate synthase: Tmari_0164.

This pathway is Folate biosynthesis - Thermotoga maritima MSB8.
KEGG pathway tmm00790
Class: Metabolism > Metabolism of cofactors and vitamins
